L-serine biosynthesis in Terrilactibacillus tamarindi

Class: Amino-acid biosynthesis. Proteins placed by automatic annotation (unreviewed entries).

Sub-pathway: L-serine from 3-phospho-D-glycerate
Step 1 of 3: phosphoglycerate dehydrogenase (EC 1.1.1.95); 2-oxoglutarate reductase (EC 1.1.1.399). Genes: GMB86_01890 (A0A6N8CPF4)
  (2R)-3-phosphoglycerate + NAD(+) = 3-phosphooxypyruvate + NADH + H(+) [RHEA:12641]
  (R)-2-hydroxyglutarate + NAD(+) = 2-oxoglutarate + NADH + H(+) [RHEA:49612]
Step 2 of 3: phosphoserine transaminase (EC 2.6.1.52). Genes: serC (GMB86_08775, A0A6N8CPK2)
  O-phospho-L-serine + 2-oxoglutarate = 3-phosphooxypyruvate + L-glutamate [RHEA:14329]
  4-(phosphooxy)-L-threonine + 2-oxoglutarate = (R)-3-hydroxy-2-oxo-4-phosphooxybutanoate + L-glutamate [RHEA:16573]
